Organism: Actinidia chinensis
Source: MapMan bin assignment (PLAZA 5.0)

VRN/FIS/EMF core subcomplexes (8):
Actinidia10705, Actinidia35316, Actinidia39058, Actinidia13615, Actinidia31665, Actinidia36480, Actinidia21398, Actinidia12038

Associated protein factors (26):
Actinidia00365, Actinidia01313, Actinidia04567, Actinidia07418, Actinidia08697, Actinidia08738, Actinidia09019, Actinidia11385, Actinidia11978, Actinidia14932, Actinidia16694, Actinidia19829, Actinidia20341, Actinidia24919, Actinidia25337, Actinidia26783, Actinidia27270, Actinidia31782, Actinidia32129, Actinidia34268, Actinidia34300, Actinidia34532, Actinidia38631, Actinidia39123, Actinidia39707,
Actinidia39943

MapMan bin: Chromatin organisation > post-translational histone modification > histone lysine methylation > class-I histone methyltransferase activities > PRC2 histone methylation complex
Identifier: 12.3.3.2.1
Parent bin: Chromatin organisation > post-translational histone modification > histone lysine methylation > class-I histone methyltransferase activities
Child terms with annotated genes: Chromatin organisation > post-translational histone modification > histone lysine methylation > class-I histone methyltransferase activities > PRC2 histone methylation complex > VRN/FIS/EMF core subcomplexes (8); Chromatin organisation > post-translational histone modification > histone lysine methylation > class-I histone methyltransferase activities > PRC2 histone methylation complex > associated protein factors (26)
